# beta-Lactam resistance - Kineothrix sp. MB12-C1
KEGG pathway kib01501
Organism: Kineothrix sp. MB12-C1 (Prokaryotes > Bacteria > Clostridia > Kineothrix)
Projected from a reference pathway through KEGG orthologs, so not all of it need apply to this organism.
Only part of this genome's gene assignments is listed here.
Class: Human Diseases > Drug resistance: antimicrobial

The beta-lactam antibiotics are the most widely used group of antibiotics, which exert their effect by interfering with the structural crosslinking of peptidoglycans in bacterial cell walls. Over the past decades, a rapid increase in the number of beta-lactam-resistant clinical isolates is observed. Bacterial resistance to beta-lactam antibiotics can be achieved by any of the following strategies: producing inactivating enzymes called beta-lactamases, altering the beta-lactam targets of penicillin-binding proteins (PBPs), reducing transport of beta-lactams into the periplasmic space via changes in porins, and using the mechanisms for exclusion of beta-lactams by way of efflux pumps. Resistance may result from intrinsic properties of organisms, through gene mutations, and through plasmid- and transposon-specified genes.

Genes:
RBB56_14305: glycoside hydrolase family 3 protein [K01207; EC 3.2.1.52]
